DTTP biosynthesis in Nitrosomonas cryotolerans ATCC 49181

Class: Pyrimidine metabolism. Proteins placed by automatic annotation (unreviewed entries).

Member: thymidylate synthase (EC 2.1.1.45). Genes: thyA (SAMN02743940_2011, A0A1N6IRC1)
  dUMP + (6R)-5,10-methylene-5,6,7,8-tetrahydrofolate = 7,8-dihydrofolate + dTMP [RHEA:12104]
